# Mannose type O-glycan biosynthesis - Pseudarthrobacter sulfonivorans
KEGG pathway psul00515
Organism: Pseudarthrobacter sulfonivorans (Prokaryotes > Bacteria > Actinomycetota > Pseudarthrobacter)
Projected from a reference pathway through KEGG orthologs, so not all of it need apply to this organism.
Class: Metabolism > Glycan biosynthesis and metabolism

## Reactions
* Dolichyl phosphate D-mannose + [Protein]-L-serine => (Man)1 (Ser/Thr)1. Dolichyl phosphate D-mannose + [Protein]-L-serine <=> Dolichyl phosphate + G13027 (R07620, EC 2.4.1.109). Catalysed by dolichyl-phosphate-mannose-protein mannosyltransferase: AU252_04105.
